MapMan bin: Vesicle trafficking > exocytic trafficking > secretory vesicle trafficking > membrane trafficking factor (GFS9)
Species: Triticum dicoccoides
Database: MapMan bin assignment (PLAZA 5.0)
Identifier: 22.5.3.1
Parent bin: Vesicle trafficking > exocytic trafficking > secretory vesicle trafficking

Genes assigned to this bin (2):
- TRIDC2AG038930
- TRIDC2BG042020
